Carbon fixation in photosynthetic organisms - Candidatus Methylopumilus planktonicus
KEGG pathway mbat00710
Organism: Candidatus Methylopumilus planktonicus (Prokaryotes > Bacteria > Betaproteobacteria > Methylopumilus)
Genes are placed on KEGG's reference pathway by orthology. The organism may not use every step.
Class: Metabolism > Energy metabolism

[Reductive pentose phosphate cycle (Calvin cycle) (module M00165, partly present)]
Step 1: CO2 + D-Ribulose 1,5-bisphosphate => 3-Phospho-D-glycerate. Reaction R00024. No gene is listed for this step.
Step 2: 3-Phospho-D-glycerate => 3-Phospho-D-glyceroyl phosphate. ATP + 3-Phospho-D-glycerate <=> ADP + 3-Phospho-D-glyceroyl phosphate (R01512, EC 2.7.2.3). Catalysed by phosphoglycerate kinase: pgk (BN1208_1155).
Step 3: 3-Phospho-D-glyceroyl phosphate => D-Glyceraldehyde 3-phosphate. D-Glyceraldehyde 3-phosphate + Orthophosphate + NAD+ <=> 3-Phospho-D-glyceroyl phosphate + NADH + H+ (R01061, EC 1.2.1.12). Catalysed by glyceraldehyde 3-phosphate dehydrogenase (phosphorylating): epd (BN1208_1156).
Step 4: D-Glyceraldehyde 3-phosphate <=> Glycerone phosphate (R01015, EC 5.3.1.1). Catalysed by triosephosphate isomerase (TIM): tpiA (BN1208_0458).
Step 5: D-Glyceraldehyde 3-phosphate + Glycerone phosphate => D-Fructose 1,6-bisphosphate. Reaction R01068. No gene is listed for this step.
Step 6: D-Fructose 1,6-bisphosphate => D-Fructose 6-phosphate. Reaction R00762. No gene is listed for this step.
Step 7: D-Fructose 6-phosphate + D-Glyceraldehyde 3-phosphate <=> D-Erythrose 4-phosphate + D-Xylulose 5-phosphate (R01067, EC 2.2.1.1). Catalysed by transketolase: tktA (BN1208_1157).
Step 8: D-Erythrose 4-phosphate + Glycerone phosphate => Sedoheptulose 1,7-bisphosphate. Reaction R01829. No gene is listed for this step.
Step 9: From the product of step 7: D-Erythrose 4-phosphate + D-Fructose 6-phosphate => Sedoheptulose 7-phosphate + D-Glyceraldehyde 3-phosphate. Sedoheptulose 7-phosphate + D-Glyceraldehyde 3-phosphate <=> D-Erythrose 4-phosphate + D-Fructose 6-phosphate (R08575, EC 2.2.1.2). Catalysed by transaldolase: talB (BN1208_0846), tal (BN1208_0901).
Step 10: From the product of step 8: Sedoheptulose 1,7-bisphosphate => Sedoheptulose 7-phosphate. Reaction R01845. No gene is listed for this step.
Step 11: Sedoheptulose 7-phosphate + D-Glyceraldehyde 3-phosphate <=> D-Ribose 5-phosphate + D-Xylulose 5-phosphate (R01641, EC 2.2.1.1). Catalysed by transketolase: tktA.
Step 12: D-Ribose 5-phosphate <=> D-Ribulose 5-phosphate (R01056, EC 5.3.1.6). Catalysed by ribose 5-phosphate isomerase A: rpiA (BN1208_0100), rpiA (BN1208_0677).
Step 13: From the product of step 11: D-Xylulose 5-phosphate => D-Ribulose 5-phosphate. D-Ribulose 5-phosphate <=> D-Xylulose 5-phosphate (R01529, EC 5.1.3.1). Catalysed by ribulose-phosphate 3-epimerase: rpe (BN1208_1297).
Step 14: D-Ribulose 5-phosphate => D-Ribulose 1,5-bisphosphate. Reaction R01523. No gene is listed for this step.
